# Coenzyme metabolism > biotin biosynthesis > 7-keto-8-aminopelargonic acid (KAPA) synthase

Organism: Brachypodium distachyon
Source: MapMan bin assignment (PLAZA 5.0)

Genes assigned to this bin (1):
- LOC100822141 (8-amino-7-oxononanoate synthase)

Identifier: 7.6.1
Parent bin: Coenzyme metabolism > biotin biosynthesis
